One subsystem of AGORA2 Massilibacterium senegalense DSM 100455, a genome-scale metabolic model of Massilibacterium senegalense DSM 100455, version 2.01: 14 reactions and 18 genes.
Reactions are grouped by the subsystem they have in other AGORA2 strains.

- L-aspartate + ATP => 4-Phospho-L-aspartate + ADP in the cytoplasm. aspartate kinase, irreversible, encoded by BN1372_RS09970 or BN1372_RS03525 or BN1372_RS05840.
- L-Aspartate 4-semialdehyde + NADP+ + phosphate <=> 4-Phospho-L-aspartate + H+ + NADPH in the cytoplasm. aspartate-semialdehyde dehydrogenase (EC 1.2.1.11), encoded by BN1372_RS05835 or BN1372_RS02545. MetaNetX MNXR832.
- Choline + NAD+ => betaine aldehyde + H+ + NADH in the cytoplasm. choline dehydrogenase (EC 1.1.1.-, 1.1.1.1), encoded by BN1372_RS00705. Rhea 33054; KEGG R08557; MetaNetX MNXR96697.
- L-homoserine + NAD+ <=> L-Aspartate 4-semialdehyde + H+ + NADH in the cytoplasm. homoserine dehydrogenase (NADH) (EC 1.1.1.3), encoded by BN1372_RS11205. MetaNetX MNXR3044.
- L-homoserine + NADP+ <=> L-Aspartate 4-semialdehyde + H+ + NADPH in the cytoplasm. homoserine dehydrogenase (NADPH) (EC 1.1.1.3), encoded by BN1372_RS11205. MetaNetX MNXR3045.
- ATP + L-homoserine => ADP + H+ + O-phosphonato-L-homoserine(2-) in the cytoplasm. homoserine kinase (EC 2.7.1.39), encoded by BN1372_RS11195. Rhea 13988; KEGG R01771; MetaNetX MNXR100737.
- H2O + O-phosphonato-L-homoserine(2-) => phosphate + L-threonine in the cytoplasm. Threonine Synthase (EC 4.2.3.1), encoded by BN1372_RS11200. KEGG R01466; MetaNetX MNXR104846.
- L-threonine => 2-Oxobutanoate + Ammonium in the cytoplasm. L-Threonine Deaminase (EC 4.3.1.19), encoded by BN1372_RS11525. KEGG R00996; MetaNetX MNXR104714.
- 3-Phospho-D-glycerate + NAD+ <=> 3-phosphonatooxypyruvate(3-) + H+ + NADH in the cytoplasm. 3-Phospho-D-glycerateNAD+ 2-oxidoreductase (EC 1.1.1.95), encoded by BN1372_RS07960. MetaNetX MNXR4184.
- 3-phosphonatooxypyruvate(3-) + L-glutamate => 2-Oxoglutarate + O-Phospho-L-serine in the cytoplasm. Phosphoserine Transaminase (EC 2.6.1.52), encoded by BN1372_RS03695. Rhea 14332; KEGG R04173; MetaNetX MNXR103225.
- H2O + O-Phospho-L-serine => phosphate + L-serine in the cytoplasm. Phosphoserine Phosphatase (L-Serine) (EC 3.1.3.3), encoded by BN1372_RS04690. Rhea 21211; KEGG R00582; MetaNetX MNXR103260.
- L-serine + 5,6,7,8-Tetrahydrofolate <=> Glycine + H2O + 5,10-Methylenetetrahydrofolate in the cytoplasm. Glycine Hydroxymethyltransferase, Reversible (EC 2.1.2.1), encoded by BN1372_RS12745. Rhea 15484; KEGG R00945; MetaNetX MNXR100142.
- Glycine + H+ + Lipoylprotein => S-Aminomethyldihydrolipoylprotein + CO2 in the cytoplasm. glycine-cleavage complex (EC 1.4.4.2), encoded by BN1372_RS08530 or BN1372_RS08535. MetaNetX MNXR55549.
- S-Aminomethyldihydrolipoylprotein + 5,6,7,8-Tetrahydrofolate => Dihydrolipolprotein + 5,10-Methylenetetrahydrofolate + Ammonium in the cytoplasm. glycine cleavage complex (EC 2.1.2.10), encoded by BN1372_RS11385 and BN1372_RS08540. MetaNetX MNXR82977.

Subsystem: Glycine, serine, alanine, and threonine metabolism